Methane metabolism - Brevundimonas fontaquae
KEGG pathway bfq00680
Organism: Brevundimonas fontaquae (Prokaryotes > Bacteria > Alphaproteobacteria > Brevundimonas)
Genes are placed on KEGG's reference pathway by orthology. The organism may not use every step.
Only part of this genome's gene assignments is listed here.
Class: Metabolism > Energy metabolism

## Formaldehyde assimilation, serine pathway (module M00346, partly present)
1. Glycine => L-Serine. 5,10-Methylenetetrahydrofolate + Glycine + H2O <=> Tetrahydrofolate + L-Serine (R00945, EC 2.1.2.1). Catalysed by glycine hydroxymethyltransferase: JX001_09985.
2. L-Serine => Hydroxypyruvate. Reaction R00588.
3. Hydroxypyruvate => D-Glycerate. Reaction R01388.
4. D-Glycerate => 2-Phospho-D-glycerate. D-Glycerate + ATP <=> 2-Phospho-D-glycerate + ADP (R08572, EC 2.7.1.165). Catalysed by glycerate 2-kinase: JX001_02830.
5. 2-Phospho-D-glycerate <=> Phosphoenolpyruvate. 2-Phospho-D-glycerate <=> Phosphoenolpyruvate + H2O (R00658, EC 4.2.1.11). Catalysed by enolase 1/2/3: eno (JX001_10690).
6. Phosphoenolpyruvate => Oxaloacetate. Orthophosphate + Oxaloacetate <=> H2O + Phosphoenolpyruvate + CO2 (R00345, EC 4.1.1.31). Catalysed by phosphoenolpyruvate carboxylase: ppc (JX001_03680).
7. Oxaloacetate => (S)-Malate. (S)-Malate + NAD+ <=> Oxaloacetate + NADH + H+ (R00342, EC 1.1.1.37). Catalysed by malate dehydrogenase: mdh (JX001_03545), JX001_07915, JX001_11255.
8. (S)-Malate => L-Malyl-CoA. Reaction R01256.
9. L-Malyl-CoA => Glyoxylate. Reaction R00473.
10. Glyoxylate => Glycine. Reaction R00588.

## Further reactions
* Acetate <=> Acetyl-CoA. ATP + Acetate + CoA <=> AMP + Diphosphate + Acetyl-CoA (R00235, EC 6.2.1.1). Catalysed by acetyl-CoA synthetase: acs (JX001_00200).
* (2R)-3-Sulfolactate => 3-Sulfopyruvate. (2R)-3-Sulfolactate + NAD+ <=> 3-Sulfopyruvate + NADH + H+ (R07136, EC 1.1.1.37). Catalysed by malate dehydrogenase: mdh, JX001_07915, JX001_11255.
* D-Fructose 1,6-bisphosphate => D-Fructose 6-phosphate. D-Fructose 1,6-bisphosphate + H2O <=> D-Fructose 6-phosphate + Orthophosphate (R00762, EC 3.1.3.11). Catalysed by fructose-1,6-bisphosphatase I: JX001_13770.
* 3-Phospho-D-glycerate => 3-Phosphonooxypyruvate. 3-Phospho-D-glycerate + NAD+ <=> 3-Phosphonooxypyruvate + NADH + H+ (R01513, EC 1.1.1.95). Catalysed by D-3-phosphoglycerate dehydrogenase / 2-oxoglutarate reductase: serA (JX001_13400).
* L-Serine => 5,10-Methylenetetrahydromethanopterin. L-Serine + 5,6,7,8-Tetrahydromethanopterin <=> 5,10-Methylenetetrahydromethanopterin + Glycine + H2O (R09099, EC 2.1.2.1). Catalysed by glycine hydroxymethyltransferase: JX001_09985.
* 2-Phospho-D-glycerate <=> 3-Phospho-D-glycerate (R01518, EC 5.4.2.11). Catalysed by 2,3-bisphosphoglycerate-dependent phosphoglycerate mutase: JX001_16200.
* S-Formylglutathione => Formate. S-Formylglutathione + H2O <=> Formate + Glutathione (R00527, EC 3.1.2.12). Catalysed by S-formylglutathione hydrolase: fghA (JX001_05880).
